Organism: Mus musculus (translated from human by orthology)
Evidence: text mining, prediction, high-throughput screens or automatic expansion of pathway diagrams; not curated as such by hand

Text-mined or predicted regulation:
- Tp63 (Tumor protein 63) induces transcription of [this gene product] [ARACNe-GTEx, ExTRI, ReMap, DoRothEA confidence C; PMID 18256694]
- Transcription factors without a cited paper, each regulates transcription of [this gene product]: Ahr, Arnt, Batf, Cdx2, Cebpb, Elf3, Eomes, Erg, Esrra, Fos, Fosl2, Foxa2, Foxm1, Foxo1, Foxp1, Gabpa, Gata6, Grhl2, Gtf2b, Hif1a, Hoxb13, Irf4, Jun, Jund, Klf3, Klf4, Klf5, Maf, Maff, Mafk, Myb, Ncoa1, Ncoa2, Ncoa3, Nfic, Nfkb2, Nme2, Nr1h2, Nr2f2, Nr3c1, Nr5a2, Onecut1, Pax8, Pdx1, Pgr, Pou4f2, Prox1, Rela, Relb, Runx3, Six2, Smad3, Sox11, Sox2, Spi1, Spib, Stat5a, Stat5b, Tcf12, Tcf4, Tcf7l2, Tead4, Terf1, Tp73, Zc3h8, Zfp217, Zfp273, Zfp457, Zfp58, Zfp595, Zfp708, Zfp738, Zfp85, Znf728, Znf750 [ReMap, DoRothEA confidence D]; Cebpa, E2f1, Egr1, Epas1, Ets1, Stat1, Tal1 [PAZAR, DoRothEA confidence D]; Ctcf, Esr1, Foxa1, Gata2, Gata3, Hnf4a, Runx1, Tfap2c, Tp53 [PAZAR, ReMap, DoRothEA confidence B]; Fli1, Runx2 [ARACNe-GTEx, ReMap, DoRothEA confidence C]; Mnt [JASPAR, ReMap, DoRothEA confidence C]

Target: Tprg1
Identifier: Q8CB49
Protein name: Tumor protein p63-regulated gene 1 protein